Lipid metabolism > lipid trafficking > endoplasmic reticulum-plastid lipid transfer > TGD lipid importer complex
Zostera marina, MapMan bin assignment (PLAZA 5.0)

Identifier: 5.8.2.2
Parent bin: Lipid metabolism > lipid trafficking > endoplasmic reticulum-plastid lipid transfer
Child terms with annotated genes: Lipid metabolism > lipid trafficking > endoplasmic reticulum-plastid lipid transfer > TGD lipid importer complex > permease component TGD1 (1); Lipid metabolism > lipid trafficking > endoplasmic reticulum-plastid lipid transfer > TGD lipid importer complex > substrate binding component TGD2 (1); Lipid metabolism > lipid trafficking > endoplasmic reticulum-plastid lipid transfer > TGD lipid importer complex > ATPase component TGD3 (3)

Lipid metabolism > lipid trafficking > endoplasmic reticulum-plastid lipid transfer > TGD lipid importer complex > permease component TGD1 (1):
Zosma06g03720

Lipid metabolism > lipid trafficking > endoplasmic reticulum-plastid lipid transfer > TGD lipid importer complex > substrate binding component TGD2 (1):
Zosma06g18520

Lipid metabolism > lipid trafficking > endoplasmic reticulum-plastid lipid transfer > TGD lipid importer complex > ATPase component TGD3 (3):
Zosma02g00930, Zosma04g17540, Zosma05g07080
